Organism: Oropetium thomaeum
Source: MapMan bin assignment (PLAZA 5.0)

Genes assigned to this bin (2):
- Ot_Chr6_g01772
- Ot_Chr6_g02044

MapMan bin: Protein translocation > peroxisome > importomer translocation system > receptor monoubiquitination system > membrane anchor component Pex22
Identifier: 23.4.1.3.3
Parent bin: Protein translocation > peroxisome > importomer translocation system > receptor monoubiquitination system
